# Oropetium_20150105_13141 targets (part 2 of 2)

Organism: Oropetium thomaeum
Source: PlantRegMap
Method: promoter scan with the factor's binding motif, no further support

Genes with the motif in their promoter, continued:
Oropetium_20150105_00122, Oropetium_20150105_03950, Oropetium_20150105_07160, Oropetium_20150105_23108, Oropetium_20150105_09042, Oropetium_20150105_16464, Oropetium_20150105_14121, Oropetium_20150105_19963, Oropetium_20150105_07748, Oropetium_20150105_10493, Oropetium_20150105_16058, Oropetium_20150105_22388, Oropetium_20150105_02588, Oropetium_20150105_12153, Oropetium_20150105_23542, Oropetium_20150105_15161, Oropetium_20150105_20223, Oropetium_20150105_27307, Oropetium_20150105_06235, Oropetium_20150105_17199, Oropetium_20150105_17688, Oropetium_20150105_20601, Oropetium_20150105_25275, Oropetium_20150105_21435, Oropetium_20150105_09191,
Oropetium_20150105_11526, Oropetium_20150105_01499, Oropetium_20150105_22852, Oropetium_20150105_18655, Oropetium_20150105_19453, Oropetium_20150105_15620, Oropetium_20150105_26263, Oropetium_20150105_09469, Oropetium_20150105_17702, Oropetium_20150105_16783, Oropetium_20150105_05504, Oropetium_20150105_27272, Oropetium_20150105_05518, Oropetium_20150105_00165, Oropetium_20150105_04746, Oropetium_20150105_11872, Oropetium_20150105_02775, Oropetium_20150105_16660, Oropetium_20150105_00510, Oropetium_20150105_28374, Oropetium_20150105_19906, Oropetium_20150105_26652, Oropetium_20150105_18524, Oropetium_20150105_10033, Oropetium_20150105_08835,
Oropetium_20150105_07061, Oropetium_20150105_08737, Oropetium_20150105_08640, Oropetium_20150105_02138, Oropetium_20150105_20935, Oropetium_20150105_01657, Oropetium_20150105_10785, Oropetium_20150105_11811, Oropetium_20150105_08563, Oropetium_20150105_06253, Oropetium_20150105_07939, Oropetium_20150105_05704, Oropetium_20150105_16105, Oropetium_20150105_02654, Oropetium_20150105_01327, Oropetium_20150105_12697, Oropetium_20150105_27257, Oropetium_20150105_04348, Oropetium_20150105_28442, Oropetium_20150105_23587, Oropetium_20150105_09257, Oropetium_20150105_15328, Oropetium_20150105_07309, Oropetium_20150105_25247, Oropetium_20150105_03227,
Oropetium_20150105_20459, Oropetium_20150105_05959, Oropetium_20150105_08254, Oropetium_20150105_06835, Oropetium_20150105_18290, Oropetium_20150105_04897, Oropetium_20150105_20192, Oropetium_20150105_15563, Oropetium_20150105_09309, Oropetium_20150105_10241, Oropetium_20150105_06886, Oropetium_20150105_20816, Oropetium_20150105_06611, Oropetium_20150105_19309, Oropetium_20150105_17223, Oropetium_20150105_25013, Oropetium_20150105_23509, Oropetium_20150105_17243, Oropetium_20150105_07412, Oropetium_20150105_00552, Oropetium_20150105_05687, Oropetium_20150105_16491, Oropetium_20150105_23633, Oropetium_20150105_20272, Oropetium_20150105_09150,
Oropetium_20150105_18955, Oropetium_20150105_07743, Oropetium_20150105_19380, Oropetium_20150105_26136, Oropetium_20150105_10655, Oropetium_20150105_10003, Oropetium_20150105_18398, Oropetium_20150105_23852, Oropetium_20150105_14202, Oropetium_20150105_27604, Oropetium_20150105_01112, Oropetium_20150105_02996, Oropetium_20150105_17607, Oropetium_20150105_03416, Oropetium_20150105_22430, Oropetium_20150105_19195, Oropetium_20150105_04750, Oropetium_20150105_13011, Oropetium_20150105_11086, Oropetium_20150105_02875, Oropetium_20150105_02147, Oropetium_20150105_05983, Oropetium_20150105_15031, Oropetium_20150105_10770, Oropetium_20150105_24024,
Oropetium_20150105_18087, Oropetium_20150105_19082, Oropetium_20150105_02972, Oropetium_20150105_18830, Oropetium_20150105_19313, Oropetium_20150105_07177, Oropetium_20150105_26747, Oropetium_20150105_27564, Oropetium_20150105_15213, Oropetium_20150105_14457, Oropetium_20150105_16701, Oropetium_20150105_25596, Oropetium_20150105_05536, Oropetium_20150105_21189, Oropetium_20150105_01691, Oropetium_20150105_07480, Oropetium_20150105_09528, Oropetium_20150105_21416, Oropetium_20150105_05717, Oropetium_20150105_14120, Oropetium_20150105_14416, Oropetium_20150105_23253, Oropetium_20150105_24865, Oropetium_20150105_22660, Oropetium_20150105_18381,
Oropetium_20150105_27699, Oropetium_20150105_25654, Oropetium_20150105_19098, Oropetium_20150105_24990, Oropetium_20150105_20838, Oropetium_20150105_17333, Oropetium_20150105_28089, Oropetium_20150105_22387, Oropetium_20150105_04266, Oropetium_20150105_15648, Oropetium_20150105_21301, Oropetium_20150105_17428, Oropetium_20150105_03599, Oropetium_20150105_24544, Oropetium_20150105_03940, Oropetium_20150105_26248, Oropetium_20150105_18075, Oropetium_20150105_20393, Oropetium_20150105_12253, Oropetium_20150105_04571, Oropetium_20150105_04070, Oropetium_20150105_21196, Oropetium_20150105_19232, Oropetium_20150105_25080, Oropetium_20150105_26030,
Oropetium_20150105_10711, Oropetium_20150105_21258, Oropetium_20150105_23283, Oropetium_20150105_26795, Oropetium_20150105_06831, Oropetium_20150105_16442, Oropetium_20150105_21536, Oropetium_20150105_16026, Oropetium_20150105_05703, Oropetium_20150105_28015, Oropetium_20150105_22450, Oropetium_20150105_22238, Oropetium_20150105_24558, Oropetium_20150105_08570, Oropetium_20150105_10094, Oropetium_20150105_17160, Oropetium_20150105_27244, Oropetium_20150105_26779, Oropetium_20150105_08196, Oropetium_20150105_10608, Oropetium_20150105_04367, Oropetium_20150105_23859, Oropetium_20150105_09911, Oropetium_20150105_17335, Oropetium_20150105_12699,
Oropetium_20150105_11217, Oropetium_20150105_18846, Oropetium_20150105_17679, Oropetium_20150105_12107, Oropetium_20150105_20671, Oropetium_20150105_25643, Oropetium_20150105_06530, Oropetium_20150105_26678, Oropetium_20150105_17773, Oropetium_20150105_20657, Oropetium_20150105_00663, Oropetium_20150105_05295, Oropetium_20150105_18771, Oropetium_20150105_23240, Oropetium_20150105_05974, Oropetium_20150105_13284, Oropetium_20150105_16003, Oropetium_20150105_02925, Oropetium_20150105_21108, Oropetium_20150105_24794, Oropetium_20150105_20714, Oropetium_20150105_14680, Oropetium_20150105_21257, Oropetium_20150105_09969, Oropetium_20150105_07530,
Oropetium_20150105_02424, Oropetium_20150105_22923, Oropetium_20150105_20169, Oropetium_20150105_04834, Oropetium_20150105_25286, Oropetium_20150105_20086, Oropetium_20150105_09697, Oropetium_20150105_11567, Oropetium_20150105_20548, Oropetium_20150105_18188, Oropetium_20150105_16858, Oropetium_20150105_28107, Oropetium_20150105_25382, Oropetium_20150105_25974, Oropetium_20150105_22440, Oropetium_20150105_03847, Oropetium_20150105_10303, Oropetium_20150105_21579, Oropetium_20150105_02468, Oropetium_20150105_26231, Oropetium_20150105_04298, Oropetium_20150105_20326, Oropetium_20150105_09225, Oropetium_20150105_13066, Oropetium_20150105_13266,
Oropetium_20150105_10713, Oropetium_20150105_10336, Oropetium_20150105_16749, Oropetium_20150105_06176, Oropetium_20150105_01573, Oropetium_20150105_11231, Oropetium_20150105_18627, Oropetium_20150105_01300, Oropetium_20150105_07109, Oropetium_20150105_09999, Oropetium_20150105_17245, Oropetium_20150105_27504, Oropetium_20150105_26364, Oropetium_20150105_13236, Oropetium_20150105_19213, Oropetium_20150105_23284, Oropetium_20150105_10006, Oropetium_20150105_18367, Oropetium_20150105_26213, Oropetium_20150105_16148, Oropetium_20150105_11211, Oropetium_20150105_17705, Oropetium_20150105_10637, Oropetium_20150105_12403, Oropetium_20150105_16353,
Oropetium_20150105_08180, Oropetium_20150105_24747, Oropetium_20150105_24789, Oropetium_20150105_06723, Oropetium_20150105_19270, Oropetium_20150105_23632, Oropetium_20150105_16289, Oropetium_20150105_05771, Oropetium_20150105_03473, Oropetium_20150105_05641, Oropetium_20150105_00189, Oropetium_20150105_04043, Oropetium_20150105_15755, Oropetium_20150105_03664, Oropetium_20150105_18038, Oropetium_20150105_02341, Oropetium_20150105_14497, Oropetium_20150105_14948, Oropetium_20150105_27142, Oropetium_20150105_20925, Oropetium_20150105_05325, Oropetium_20150105_22704, Oropetium_20150105_25395, Oropetium_20150105_13711, Oropetium_20150105_22523,
Oropetium_20150105_25297, Oropetium_20150105_23595, Oropetium_20150105_23766, Oropetium_20150105_00764, Oropetium_20150105_09286, Oropetium_20150105_22677, Oropetium_20150105_11032, Oropetium_20150105_07870, Oropetium_20150105_00873, Oropetium_20150105_24149, Oropetium_20150105_13230, Oropetium_20150105_21053, Oropetium_20150105_09797, Oropetium_20150105_23134, Oropetium_20150105_26993, Oropetium_20150105_27147, Oropetium_20150105_17862, Oropetium_20150105_28321, Oropetium_20150105_18842, Oropetium_20150105_03674, Oropetium_20150105_14569, Oropetium_20150105_12312, Oropetium_20150105_02545, Oropetium_20150105_13659, Oropetium_20150105_26154,
Oropetium_20150105_18708, Oropetium_20150105_01582, Oropetium_20150105_08546, Oropetium_20150105_16162, Oropetium_20150105_27391, Oropetium_20150105_21697, Oropetium_20150105_24000, Oropetium_20150105_12793, Oropetium_20150105_15002, Oropetium_20150105_08697, Oropetium_20150105_16687, Oropetium_20150105_28027, Oropetium_20150105_24351, Oropetium_20150105_08677, Oropetium_20150105_16009, Oropetium_20150105_14217, Oropetium_20150105_24710, Oropetium_20150105_07045, Oropetium_20150105_25094, Oropetium_20150105_26024, Oropetium_20150105_27954, Oropetium_20150105_17700, Oropetium_20150105_11212, Oropetium_20150105_07118, Oropetium_20150105_19038,
Oropetium_20150105_08418, Oropetium_20150105_05213, Oropetium_20150105_02459, Oropetium_20150105_15019, Oropetium_20150105_02944, Oropetium_20150105_12935, Oropetium_20150105_17937, Oropetium_20150105_09571, Oropetium_20150105_07421, Oropetium_20150105_13180, Oropetium_20150105_15018, Oropetium_20150105_21586, Oropetium_20150105_15468, Oropetium_20150105_26458, Oropetium_20150105_14848, Oropetium_20150105_21777, Oropetium_20150105_09696, Oropetium_20150105_18798, Oropetium_20150105_09169, Oropetium_20150105_11490, Oropetium_20150105_22842, Oropetium_20150105_16662, Oropetium_20150105_25047, Oropetium_20150105_17477, Oropetium_20150105_09578,
Oropetium_20150105_21962, Oropetium_20150105_14897, Oropetium_20150105_21460, Oropetium_20150105_08176, Oropetium_20150105_16100, Oropetium_20150105_10980, Oropetium_20150105_14494, Oropetium_20150105_03087, Oropetium_20150105_00523, Oropetium_20150105_24905, Oropetium_20150105_06373, Oropetium_20150105_06757, Oropetium_20150105_10167, Oropetium_20150105_15946, Oropetium_20150105_12237, Oropetium_20150105_24126, Oropetium_20150105_07347, Oropetium_20150105_19650, Oropetium_20150105_25538, Oropetium_20150105_07333, Oropetium_20150105_02288, Oropetium_20150105_03704, Oropetium_20150105_24825, Oropetium_20150105_14540, Oropetium_20150105_21980,
Oropetium_20150105_01900, Oropetium_20150105_11560, Oropetium_20150105_11941, Oropetium_20150105_23963, Oropetium_20150105_04741, Oropetium_20150105_01600, Oropetium_20150105_03445, Oropetium_20150105_25253, Oropetium_20150105_07404, Oropetium_20150105_16057, Oropetium_20150105_24007, Oropetium_20150105_04773, Oropetium_20150105_02520, Oropetium_20150105_08479, Oropetium_20150105_24591, Oropetium_20150105_07331, Oropetium_20150105_16860, Oropetium_20150105_18195, Oropetium_20150105_17918, Oropetium_20150105_20773, Oropetium_20150105_14661, Oropetium_20150105_14810, Oropetium_20150105_19518, Oropetium_20150105_17161, Oropetium_20150105_14706,
Oropetium_20150105_07359, Oropetium_20150105_19014, Oropetium_20150105_13866, Oropetium_20150105_16897, Oropetium_20150105_09052, Oropetium_20150105_05735, Oropetium_20150105_26972, Oropetium_20150105_23503, Oropetium_20150105_09617, Oropetium_20150105_19826, Oropetium_20150105_05850, Oropetium_20150105_06468, Oropetium_20150105_23069, Oropetium_20150105_24581, Oropetium_20150105_05063, Oropetium_20150105_21035, Oropetium_20150105_20526, Oropetium_20150105_11574, Oropetium_20150105_21088, Oropetium_20150105_19363, Oropetium_20150105_16784, Oropetium_20150105_01451, Oropetium_20150105_28030, Oropetium_20150105_09809, Oropetium_20150105_11277,
Oropetium_20150105_03347, Oropetium_20150105_28414, Oropetium_20150105_16563, Oropetium_20150105_01965, Oropetium_20150105_22964, Oropetium_20150105_13323, Oropetium_20150105_16558, Oropetium_20150105_04799, Oropetium_20150105_19848, Oropetium_20150105_02434, Oropetium_20150105_10972, Oropetium_20150105_06347, Oropetium_20150105_04375, Oropetium_20150105_09865, Oropetium_20150105_08504, Oropetium_20150105_16433, Oropetium_20150105_03903, Oropetium_20150105_11156, Oropetium_20150105_06567, Oropetium_20150105_09770, Oropetium_20150105_02692, Oropetium_20150105_04540, Oropetium_20150105_10266, Oropetium_20150105_22527, Oropetium_20150105_11794,
Oropetium_20150105_06867, Oropetium_20150105_27500, Oropetium_20150105_11681, Oropetium_20150105_14427, Oropetium_20150105_09740, Oropetium_20150105_11296, Oropetium_20150105_04957, Oropetium_20150105_13564, Oropetium_20150105_08571, Oropetium_20150105_04357, Oropetium_20150105_05070, Oropetium_20150105_19995, Oropetium_20150105_26068, Oropetium_20150105_27078, Oropetium_20150105_15430, Oropetium_20150105_08641, Oropetium_20150105_11225, Oropetium_20150105_18701, Oropetium_20150105_09731, Oropetium_20150105_26996, Oropetium_20150105_04521, Oropetium_20150105_20446, Oropetium_20150105_19355, Oropetium_20150105_20294, Oropetium_20150105_10754,
Oropetium_20150105_08217, Oropetium_20150105_01772, Oropetium_20150105_27610, Oropetium_20150105_18940, Oropetium_20150105_15678, Oropetium_20150105_20397, Oropetium_20150105_06813, Oropetium_20150105_03631, Oropetium_20150105_23971, Oropetium_20150105_27096, Oropetium_20150105_26407, Oropetium_20150105_09445, Oropetium_20150105_19073, Oropetium_20150105_22174, Oropetium_20150105_13697, Oropetium_20150105_15913, Oropetium_20150105_22929, Oropetium_20150105_06273, Oropetium_20150105_16205, Oropetium_20150105_04171, Oropetium_20150105_15762, Oropetium_20150105_19473, Oropetium_20150105_18229, Oropetium_20150105_18181, Oropetium_20150105_09657,
Oropetium_20150105_08805, Oropetium_20150105_15545, Oropetium_20150105_00866, Oropetium_20150105_17383, Oropetium_20150105_03960, Oropetium_20150105_06552, Oropetium_20150105_03548, Oropetium_20150105_05892, Oropetium_20150105_09109, Oropetium_20150105_26975, Oropetium_20150105_07661, Oropetium_20150105_01118, Oropetium_20150105_08730, Oropetium_20150105_25439, Oropetium_20150105_11357, Oropetium_20150105_15499, Oropetium_20150105_22192, Oropetium_20150105_04568, Oropetium_20150105_27045, Oropetium_20150105_20327, Oropetium_20150105_06125, Oropetium_20150105_02980, Oropetium_20150105_12948, Oropetium_20150105_27064, Oropetium_20150105_24946,
Oropetium_20150105_19815, Oropetium_20150105_27109, Oropetium_20150105_11975, Oropetium_20150105_23316, Oropetium_20150105_14882, Oropetium_20150105_20654, Oropetium_20150105_25754, Oropetium_20150105_25416, Oropetium_20150105_09467, Oropetium_20150105_26412, Oropetium_20150105_13456, Oropetium_20150105_13306, Oropetium_20150105_21803, Oropetium_20150105_23478, Oropetium_20150105_18937, Oropetium_20150105_25396, Oropetium_20150105_11523, Oropetium_20150105_10356, Oropetium_20150105_18672, Oropetium_20150105_05574, Oropetium_20150105_20558, Oropetium_20150105_24381, Oropetium_20150105_18770, Oropetium_20150105_13509, Oropetium_20150105_15329,
Oropetium_20150105_10959, Oropetium_20150105_22823, Oropetium_20150105_07215, Oropetium_20150105_20154, Oropetium_20150105_00382, Oropetium_20150105_08075, Oropetium_20150105_20598, Oropetium_20150105_25823, Oropetium_20150105_21030, Oropetium_20150105_25001, Oropetium_20150105_10960, Oropetium_20150105_21073, Oropetium_20150105_08779, Oropetium_20150105_03256, Oropetium_20150105_24076, Oropetium_20150105_00803, Oropetium_20150105_13542, Oropetium_20150105_27145, Oropetium_20150105_10279, Oropetium_20150105_04820, Oropetium_20150105_17006, Oropetium_20150105_14708, Oropetium_20150105_06476, Oropetium_20150105_01417, Oropetium_20150105_23458,
Oropetium_20150105_26561, Oropetium_20150105_10718, Oropetium_20150105_26388, Oropetium_20150105_21576, Oropetium_20150105_18084, Oropetium_20150105_18667, Oropetium_20150105_01217, Oropetium_20150105_17251, Oropetium_20150105_05665, Oropetium_20150105_12205, Oropetium_20150105_23124, Oropetium_20150105_14102, Oropetium_20150105_23872, Oropetium_20150105_23935, Oropetium_20150105_19980, Oropetium_20150105_19119, Oropetium_20150105_26961, Oropetium_20150105_19379, Oropetium_20150105_20491, Oropetium_20150105_05551, Oropetium_20150105_13303, Oropetium_20150105_04018, Oropetium_20150105_02329, Oropetium_20150105_09574, Oropetium_20150105_26090,
Oropetium_20150105_10498, Oropetium_20150105_24280, Oropetium_20150105_24316, Oropetium_20150105_08449, Oropetium_20150105_22285, Oropetium_20150105_05767, Oropetium_20150105_00063, Oropetium_20150105_06139, Oropetium_20150105_00045, Oropetium_20150105_11479, Oropetium_20150105_15822, Oropetium_20150105_01990, Oropetium_20150105_13653, Oropetium_20150105_20088, Oropetium_20150105_26160, Oropetium_20150105_12610, Oropetium_20150105_09874, Oropetium_20150105_23020, Oropetium_20150105_26598, Oropetium_20150105_22710, Oropetium_20150105_00828, Oropetium_20150105_04608, Oropetium_20150105_04361, Oropetium_20150105_20402, Oropetium_20150105_03218,
Oropetium_20150105_13663, Oropetium_20150105_10920, Oropetium_20150105_07449, Oropetium_20150105_12992, Oropetium_20150105_05481, Oropetium_20150105_14923, Oropetium_20150105_06624, Oropetium_20150105_27063, Oropetium_20150105_10384, Oropetium_20150105_14963, Oropetium_20150105_11331, Oropetium_20150105_18059, Oropetium_20150105_28008, Oropetium_20150105_16997, Oropetium_20150105_26215, Oropetium_20150105_11965, Oropetium_20150105_09264, Oropetium_20150105_06084, Oropetium_20150105_03820, Oropetium_20150105_14598, Oropetium_20150105_15979, Oropetium_20150105_27966, Oropetium_20150105_04610, Oropetium_20150105_18986, Oropetium_20150105_26311,
Oropetium_20150105_16632, Oropetium_20150105_18702, Oropetium_20150105_24302, Oropetium_20150105_11108, Oropetium_20150105_21677, Oropetium_20150105_12041, Oropetium_20150105_17533, Oropetium_20150105_17293, Oropetium_20150105_04818, Oropetium_20150105_21647, Oropetium_20150105_14578, Oropetium_20150105_12794, Oropetium_20150105_18068, Oropetium_20150105_16209, Oropetium_20150105_04523, Oropetium_20150105_20655, Oropetium_20150105_07106, Oropetium_20150105_11390, Oropetium_20150105_07996, Oropetium_20150105_22651, Oropetium_20150105_06056, Oropetium_20150105_10830, Oropetium_20150105_12516, Oropetium_20150105_27502, Oropetium_20150105_20441,
Oropetium_20150105_11363, Oropetium_20150105_02852, Oropetium_20150105_07451, Oropetium_20150105_23798, Oropetium_20150105_25262, Oropetium_20150105_07525, Oropetium_20150105_11639, Oropetium_20150105_12803, Oropetium_20150105_00375, Oropetium_20150105_07210, Oropetium_20150105_07093, Oropetium_20150105_09811, Oropetium_20150105_19489, Oropetium_20150105_05623, Oropetium_20150105_17541, Oropetium_20150105_20072, Oropetium_20150105_15744, Oropetium_20150105_13636, Oropetium_20150105_03271, Oropetium_20150105_27606, Oropetium_20150105_12837, Oropetium_20150105_21036, Oropetium_20150105_09575, Oropetium_20150105_22723, Oropetium_20150105_00578,
Oropetium_20150105_11918, Oropetium_20150105_17656, Oropetium_20150105_27594, Oropetium_20150105_09607, Oropetium_20150105_22697, Oropetium_20150105_27723, Oropetium_20150105_11245, Oropetium_20150105_05025, Oropetium_20150105_13427, Oropetium_20150105_24880, Oropetium_20150105_00190, Oropetium_20150105_21228, Oropetium_20150105_19178, Oropetium_20150105_27419, Oropetium_20150105_16629, Oropetium_20150105_13686, Oropetium_20150105_22467, Oropetium_20150105_10229, Oropetium_20150105_10557, Oropetium_20150105_13678, Oropetium_20150105_08394, Oropetium_20150105_14761, Oropetium_20150105_04412, Oropetium_20150105_26775, Oropetium_20150105_26196,
Oropetium_20150105_22915, Oropetium_20150105_02752, Oropetium_20150105_06814, Oropetium_20150105_16249, Oropetium_20150105_13232, Oropetium_20150105_05042, Oropetium_20150105_09329, Oropetium_20150105_13593, Oropetium_20150105_20224, Oropetium_20150105_20290, Oropetium_20150105_06231, Oropetium_20150105_18650, Oropetium_20150105_10210, Oropetium_20150105_16866, Oropetium_20150105_25004, Oropetium_20150105_06642, Oropetium_20150105_05018, Oropetium_20150105_11111, Oropetium_20150105_00962, Oropetium_20150105_18083, Oropetium_20150105_14308, Oropetium_20150105_01071, Oropetium_20150105_18898, Oropetium_20150105_14307, Oropetium_20150105_15782,
Oropetium_20150105_11056, Oropetium_20150105_21020, Oropetium_20150105_17949, Oropetium_20150105_14837, Oropetium_20150105_05558, Oropetium_20150105_09454
